Organism: Janthinobacterium agaricidamnosum NBRC 102515 = DSM 9628. Proteins placed by automatic annotation (unreviewed entries).

Sub-pathway: 7,8-dihydroneopterin triphosphate from GTP
Step 1 of 1: GTP cyclohydrolase I (EC 3.5.4.16). Genes: folE (GJA_192, W0UZP9), folE (GJA_4279, W0VC55)
  GTP + H2O = 7,8-dihydroneopterin 3'-triphosphate + formate + H(+) [RHEA:17473]

Pathway: 7,8-dihydroneopterin triphosphate biosynthesis (cofactor biosynthesis) in Janthinobacterium agaricidamnosum NBRC 102515 = DSM 9628.
